Organism: Micromonospora haikouensis. Proteins placed by automatic annotation (unreviewed entries).

Member: phosphoenolpyruvate carboxykinase (GTP) (EC 4.1.1.32). Genes: pckG (TK50_06320, A0A0D0X6S1)
  oxaloacetate + GTP = phosphoenolpyruvate + GDP + CO2 [RHEA:10388]
Member: fructose-bisphosphatase (EC 3.1.3.11). Genes: TK50_06400 (A0A0D0V2B7)
  beta-D-fructose 1,6-bisphosphate + H2O = beta-D-fructose 6-phosphate + phosphate [RHEA:11064]
Member: glucose-6-phosphate isomerase (EC 5.3.1.9). Genes: pgi (TK50_15350, A0A0D0W0W1)
  alpha-D-glucose 6-phosphate = beta-D-fructose 6-phosphate [RHEA:11816]
Member: triose-phosphate isomerase (EC 5.3.1.1). Genes: tpiA (TK50_24625, A0A0D0WQE2)
  D-glyceraldehyde 3-phosphate = dihydroxyacetone phosphate [RHEA:18585]

Pathway: gluconeogenesis (carbohydrate biosynthesis) in Micromonospora haikouensis.
